CDP-diacylglycerol biosynthesis in Hoylesella loescheii DSM 19665 = JCM 12249 = ATCC 15930

Class: Phospholipid metabolism. Proteins placed by automatic annotation (unreviewed entries).

Sub-pathway: CDP-diacylglycerol from sn-glycerol 3-phosphate
Step 3 of 3: phosphatidate cytidylyltransferase (EC 2.7.7.41). Genes: HMPREF1991_00436 (A0A069QUA4)
  a 1,2-diacyl-sn-glycero-3-phosphate + CTP + H(+) = a CDP-1,2-diacyl-sn-glycerol + diphosphate [RHEA:16229]
